# Terpenoid backbone biosynthesis - Spiroplasma diminutum
KEGG pathway sdi00900
Organism: Spiroplasma diminutum (Prokaryotes > Bacteria > Mycoplasmatota > Spiroplasma)
Derived from the reference map by orthology, which does not show that the pathway is active here.
Class: Metabolism > Metabolism of terpenoids and polyketides

C5 isoprenoid biosynthesis, non-mevalonate pathway (module M00096, partly present)
1. D-Glyceraldehyde 3-phosphate + Pyruvate <=> 1-Deoxy-D-xylulose 5-phosphate. Pyruvate + D-Glyceraldehyde 3-phosphate <=> 1-Deoxy-D-xylulose 5-phosphate + CO2 (R05636, EC 2.2.1.7). Catalysed by 1-deoxy-D-xylulose-5-phosphate synthase: dxs (SDIMI_v3c04370).
2. 1-Deoxy-D-xylulose 5-phosphate => 2-C-Methyl-D-erythritol 4-phosphate. 2-C-Methyl-D-erythritol 4-phosphate + NADP+ <=> 1-Deoxy-D-xylulose 5-phosphate + NADPH + H+ (R05688, EC 1.1.1.267). Catalysed by 1-deoxy-D-xylulose-5-phosphate reductoisomerase: dxr (SDIMI_v3c05990).
3. 2-C-Methyl-D-erythritol 4-phosphate => 4-(Cytidine 5'-diphospho)-2-C-methyl-D-erythritol. 2-C-Methyl-D-erythritol 4-phosphate + CTP <=> 4-(Cytidine 5'-diphospho)-2-C-methyl-D-erythritol + Diphosphate (R05633, EC 2.7.7.60). Catalysed by 2-C-methyl-D-erythritol 4-phosphate cytidylyltransferase: ispD (SDIMI_v3c00200).
4. 4-(Cytidine 5'-diphospho)-2-C-methyl-D-erythritol => 2-Phospho-4-(cytidine 5'-diphospho)-2-C-methyl-D-erythritol. 4-(Cytidine 5'-diphospho)-2-C-methyl-D-erythritol + ATP <=> 2-Phospho-4-(cytidine 5'-diphospho)-2-C-methyl-D-erythritol + ADP (R05634, EC 2.7.1.148). Catalysed by 4-diphosphocytidyl-2-C-methyl-D-erythritol kinase: ispE (SDIMI_v3c08410).
5. 2-Phospho-4-(cytidine 5'-diphospho)-2-C-methyl-D-erythritol => 2-C-Methyl-D-erythritol 2,4-cyclodiphosphate. 2-Phospho-4-(cytidine 5'-diphospho)-2-C-methyl-D-erythritol <=> 2-C-Methyl-D-erythritol 2,4-cyclodiphosphate + CMP (R05637, EC 4.6.1.12). Catalysed by 2-C-methyl-D-erythritol 2,4-cyclodiphosphate synthase: ispF (SDIMI_v3c08250).
6. 2-C-Methyl-D-erythritol 2,4-cyclodiphosphate => 1-Hydroxy-2-methyl-2-butenyl 4-diphosphate. 2-C-Methyl-D-erythritol 2,4-cyclodiphosphate + 2 Reduced ferredoxin <=> 1-Hydroxy-2-methyl-2-butenyl 4-diphosphate + H2O + 2 Oxidized ferredoxin (R08689, EC 1.17.7.1). Catalysed by (E)-4-hydroxy-3-methylbut-2-enyl-diphosphate synthase: ispG (SDIMI_v3c02320). Alternatively: 1-Hydroxy-2-methyl-2-butenyl 4-diphosphate + H2O + Oxidized flavodoxin <=> 2-C-Methyl-D-erythritol 2,4-cyclodiphosphate + Reduced flavodoxin (R10859, EC 1.17.7.3). Catalysed by (E)-4-hydroxy-3-methylbut-2-enyl-diphosphate synthase: ispG.
7. 1-Hydroxy-2-methyl-2-butenyl 4-diphosphate => Isopentenyl diphosphate. 1-Hydroxy-2-methyl-2-butenyl 4-diphosphate + 2 Reduced ferredoxin + 2 H+ <=> Isopentenyl diphosphate + 2 Oxidized ferredoxin + H2O (R05884, EC 1.17.7.4). Catalysed by 4-hydroxy-3-methylbut-2-en-1-yl diphosphate reductase: ispH (SDIMI_v3c05790).
8. Isopentenyl diphosphate <=> Dimethylallyl diphosphate. Reaction R01123. No gene is listed for this step.

Further reactions
- 1-Hydroxy-2-methyl-2-butenyl 4-diphosphate => Dimethylallyl diphosphate. Dimethylallyl diphosphate + 2 Oxidized ferredoxin + H2O <=> 1-Hydroxy-2-methyl-2-butenyl 4-diphosphate + 2 Reduced ferredoxin + 2 H+ (R08210, EC 1.17.7.4). Catalysed by 4-hydroxy-3-methylbut-2-en-1-yl diphosphate reductase: ispH.
- trans,trans-Farnesyl diphosphate => di-trans,poly-cis-Undecaprenyl diphosphate. trans,trans-Farnesyl diphosphate + 8 Isopentenyl diphosphate <=> di-trans,poly-cis-Undecaprenyl diphosphate + 8 Diphosphate (R06447, EC 2.5.1.31). Catalysed by undecaprenyl diphosphate synthase: uppS (SDIMI_v3c06010).
